Urea cycle in Roseibium aggregatum

Class: Nitrogen metabolism. Proteins placed by automatic annotation (unreviewed entries).

Sub-pathway: L-ornithine and urea from L-arginine
Step 1 of 1: arginase (EC 3.5.3.1). Genes: arcA (LAL4801_04944, A0A0M6Y8S1)
  L-arginine + H2O = urea + L-ornithine [RHEA:20569]
